Organism: Sorghum bicolor
Source: SorghumCyc 1.0.1 (computationally predicted pathway/genome database)

Steps:
1. ATP + D-ribose-5-phosphate => 5-phosphoribosyl 1-pyrophosphate + AMP (EC 2.7.6.1)
   enzyme: ribose-phosphate pyrophosphokinase 3, putative, expressed, encoded by Sb03g033270.1 (SB03G033270.1), Sb04g029970.1 (SB04G029970.1)
   enzyme: ribose-phosphate pyrophosphokinase 1, putative, expressed, encoded by Sb10g024310.1 (SB10G024310.1), Sb04g002280.1 (SB04G002280.1), Sb01g050690.1 (SB01G050690.1)

Genes (5): Sb03g033270.1, Sb10g024310.1, Sb04g002280.1, Sb04g029970.1, Sb01g050690.1

This is the pathway PRPP biosynthesis I

Identifier: PWY0-662
Pathway class: FRPP Biosynthesis
Linked pathways: D-ribose-5-phosphate -> ribose degradation
Expected taxonomic range: Magnoliophyta; Bacteria
Evidence: computational
